Pathway: Starch and sucrose metabolism - Clostridium baratii
KEGG pathway cbv00500
Organism: Clostridium baratii (Prokaryotes > Bacteria > Clostridia > Clostridium)
Genes are placed on KEGG's reference pathway by orthology. The organism may not use every step.
Class: Metabolism > Carbohydrate metabolism

Glycogen biosynthesis, glucose-1P => glycogen/starch (module M00854, complete in this genome):
Step 1: D-Glucose 1-phosphate => UDP-glucose. UTP + D-Glucose 1-phosphate <=> Diphosphate + UDP-glucose (R00289, EC 2.7.7.9). Catalysed by UTP--glucose-1-phosphate uridylyltransferase: galU (U729_496), galU (U729_518).
Step 2: UDP-glucose => Amylose. Reaction R00292. No gene is listed for this step.
Step 3: From the substrate of step 1: D-Glucose 1-phosphate => ADP-glucose. ATP + D-Glucose 1-phosphate <=> Diphosphate + ADP-glucose (R00948, EC 2.7.7.27). Catalysed by glucose-1-phosphate adenylyltransferase: glgC (U729_887), glgD (U729_894), glgC (U729_895).
Step 4: ADP-glucose => Amylose. ADP-glucose + Amylose <=> ADP + Amylose (R02421, EC 2.4.1.21). Catalysed by starch synthase: glgA (U729_889), glgA (U729_897).
Step 5: Amylose <=> Starch (R02110, EC 2.4.1.18). Catalysed by 1,4-alpha-glucan branching enzyme: glgB (U729_898).

Glycogen degradation, glycogen => glucose-6P (module M00855, complete in this genome):
Step 1: Starch => D-Glucose 1-phosphate. Starch + Orthophosphate <=> Amylose + D-Glucose 1-phosphate (R02111, EC 2.4.1.1). Catalysed by glycogen phosphorylase: glgP (U729_888), glgP (U729_896); 4-alpha-glucanotransferase: malQ (U729_596); pullulanase: pulA (U729_2739), pulA (U729_595).
Step 2: D-Glucose 1-phosphate <=> D-Glucose 6-phosphate (R08639, EC 5.4.2.2). Catalysed by phosphoglucomutase: pgcA (U729_2882).

Further reactions:
D-Glucose => D-Glucose 6-phosphate. ATP + D-Glucose <=> ADP + D-Glucose 6-phosphate (R00299, EC 2.7.1.2). Catalysed by glucokinase: U729_705, U729_848.
D-Glucose 6-phosphate <=> D-Fructose 6-phosphate (R00771, EC 5.3.1.9). Catalysed by glucose-6-phosphate isomerase: pgi (U729_1496).
alpha,alpha'-Trehalose 6-phosphate => D-Glucose + D-Glucose 6-phosphate. H2O + alpha,alpha'-Trehalose 6-phosphate <=> D-Glucose + D-Glucose 6-phosphate (R00837, EC 3.2.1.122, 3.2.1.93). Catalysed by trehalose-6-phosphate hydrolase: treC (U729_1974); maltose-6'-phosphate glucosidase: malH (U729_885).
alpha,alpha-Trehalose => alpha,alpha'-Trehalose 6-phosphate. alpha,alpha-Trehalose + Protein N(pi)-phospho-L-histidine <=> alpha,alpha'-Trehalose 6-phosphate + Protein histidine (R02780, EC 2.7.1.201). Catalysed by sugar PTS system EIIA component: crr (U729_906); trehalose PTS system EIIBC or EIIBCA component: treP (U729_1973).
Cellobiose => 6-Phospho-beta-D-glucosyl-(1,4)-D-glucose. Protein N(pi)-phospho-L-histidine + Cellobiose <=> Protein histidine + 6-Phospho-beta-D-glucosyl-(1,4)-D-glucose (R11172, EC 2.7.1.205). Catalysed by cellobiose PTS system EIIA component: U729_1578, U729_919; cellobiose PTS system EIIB component: licB (U729_1577), U729_566, U729_918; cellobiose PTS system EIIC component: U729_1006, U729_1738, U729_1989, U729_2276, U729_412, U729_565, U729_917.
6-Phospho-beta-D-glucosyl-(1,4)-D-glucose => D-Glucose 6-phosphate + D-Glucose. 6-Phospho-beta-D-glucosyl-(1,4)-D-glucose + H2O <=> D-Glucose + D-Glucose 6-phosphate (R00839, EC 3.2.1.86). Catalysed by 6-phospho-beta-glucosidase: U729_1581, U729_1737; 6-phospho-beta-glucosidase: bglH (U729_1026), U729_1755, U729_2122, bglH (U729_2153), U729_2275, U729_2411, U729_2742, gmuD (U729_333), U729_505.
Maltose => D-Glucose. Maltose + H2O <=> 2 D-Glucose (R00028, EC 3.2.1.20). Catalysed by alpha-glucosidase: U729_720.
Maltose => Maltose 6'-phosphate. Protein N(pi)-phospho-L-histidine + Maltose <=> Protein histidine + Maltose 6'-phosphate (R04111, EC 2.7.1.208). Catalysed by alpha-glucoside PTS system EIICB component: U729_886; sugar PTS system EIIA component: crr.
Maltose 6'-phosphate => D-Glucose + D-Glucose 6-phosphate. H2O + Maltose 6'-phosphate <=> D-Glucose + D-Glucose 6-phosphate (R00838, EC 3.2.1.122). Catalysed by maltose-6'-phosphate glucosidase: malH.
Maltose => D-Glucose + Amylose. Amylose + n D-Glucose <=> n Maltose (R05196, EC 2.4.1.25). Catalysed by 4-alpha-glucanotransferase: malQ.
Sucrose => D-Glucose + D-Fructose. Sucrose + H2O <=> D-Fructose + D-Glucose (R00801, EC 3.2.1.20, 3.2.1.26). Catalysed by alpha-glucosidase: U729_720; beta-fructofuranosidase: U729_2057, U729_2343, U729_284.
D-Fructose => D-Fructose 6-phosphate. ATP + D-Fructose <=> ADP + D-Fructose 6-phosphate (R00760, EC 2.7.1.4). Catalysed by fructokinase: U729_2058, U729_2344.
Sucrose => Sucrose 6-phosphate. Sucrose + Protein N(pi)-phospho-L-histidine <=> Sucrose 6-phosphate + Protein histidine (R00811, EC 2.7.1.211). Catalysed by sucrose PTS system EIIBCA or EIIBC component: U729_2341, U729_285, U729_652.
Sucrose 6-phosphate => D-Fructose + D-Glucose 6-phosphate. Sucrose 6-phosphate + H2O <=> D-Fructose + D-Glucose 6-phosphate (R03921, EC 3.2.1.26). Catalysed by beta-fructofuranosidase: U729_2057, U729_2343, U729_284.

Compounds on the reference map, across all species:
UDP-glucose; D-Glucose; D-Fructose 6-phosphate; Sucrose; D-Glucose 6-phosphate; D-Fructose; D-Glucose 1-phosphate; Cellobiose; Maltose; Isomaltose; Starch; Dextran; GDP-glucose; ADP-glucose; CDP-glucose; beta-D-Glucose 1-phosphate; alpha,alpha'-Trehalose 6-phosphate; Amylose; Dextrin; Cellulose; beta-D-Glucoside; 1,3-beta-D-Glucan; Cyclomaltodextrin; alpha,alpha-Trehalose; alpha-D-Glucose 1,6-bisphosphate; Levanbiose; Cellodextrin; Maltodextrin; Sucrose 6'-phosphate; Maltose 6'-phosphate; (2,1-beta-D-Fructosyl)n; 6-Phospho-beta-D-glucosyl-(1,4)-D-glucose; 3-Ketosucrose; Levan; 1-alpha-D-[(1->4)-alpha-D-Glucosyl](n-1)-alpha-D-glucopyranoside; Sucrose 6-phosphate; alpha-Maltose 1-phosphate

Modules complete in this genome:
Glycogen degradation, glycogen => glucose-6P (M00855)
Glycogen biosynthesis, glucose-1P => glycogen/starch (M00854)

Related pathways:
Glycolysis / Gluconeogenesis; Mycolic acid biosynthesis; Amino sugar and nucleotide sugar metabolism
